Carbohydrate-active enzymes of one genome, by CAZy family (locus or protein name [GenBank protein]).
Glycoside Hydrolases (GH) in 136 proteins; GlycosylTransferases (GT) in 63 proteins; Polysaccharide Lyases (PL) in 4 proteins; Carbohydrate Esterases (CE) in 16 proteins; Carbohydrate-Binding Modules (CBM) in 32 proteins

GH2 (6): L1F29_25500 [UVI28768.1]; L1F29_30840 [UVI29755.1]; L1F29_25625 [UVI28793.1]; L1F29_26125 [UVI28888.1]; L1F29_33490 [UVI30225.1]; L1F29_19960 [UVI27736.1]
GH3 (5): L1F29_03515 (fragment) [UVI33545.1]; L1F29_02010 [UVI30678.1]; L1F29_32170 (NagZ) [UVI29986.1]; L1F29_01725 [UVI30623.1]; L1F29_05380 (BglX) [UVI31276.1]
GH4 (8): L1F29_16345 [UVI33312.1]; L1F29_26270 [UVI28916.1]; L1F29_28590 [UVI29342.1]; L1F29_33495 [UVI30226.1]; L1F29_24360 (MelA) [UVI28558.1]; L1F29_26670 [UVI28994.1]; L1F29_22570 [UVI28221.1]; L1F29_27285 [UVI29103.1]
GH5 (2): L1F29_09290 [UVI31987.1]; L1F29_09300 [UVI31989.1]
GH5+CBM66 (1): L1F29_26810 [UVI29018.1]
GH13 (1): L1F29_20820 (GlgB) [UVI33707.1]
GH15 (1): L1F29_20800 [UVI27889.1]
GH18 (5): L1F29_15865 [UVI33223.1]; L1F29_27205 [UVI29090.1]; L1F29_19855 [UVI27718.1]; L1F29_21255 [UVI27971.1]; L1F29_05710 [UVI31339.1]
GH20 (3): L1F29_22995 [UVI28301.1]; L1F29_18000 [UVI27369.1]; L1F29_25710 [UVI28808.1]
GH23 (2): L1F29_23935 [UVI28480.1]; L1F29_10240 [UVI32162.1]
GH25 (2): L1F29_14645 [UVI32990.1]; L1F29_29505 [UVI29510.1]
GH26 (3): L1F29_04565 [UVI31124.1]; L1F29_09240 [UVI31978.1]; L1F29_33485 [UVI30224.1]
GH27+CBM51+CBM51 (1): L1F29_18200 [UVI27405.1]
GH29 (7): L1F29_28625 [UVI33784.1]; L1F29_01700 [UVI30618.1]; L1F29_28675 [UVI29356.1]; L1F29_27850 [UVI29206.1]; L1F29_05230 [UVI31247.1]; L1F29_12770 [UVI32636.1]; L1F29_00705 [UVI30445.1]
GH30 (2): L1F29_24050 (fragment) [UVI28501.1]; L1F29_24055 (fragment) [UVI28502.1]
GH31 (1): L1F29_07790 [UVI31708.1]
GH32 (5): L1F29_13590 [UVI32793.1]; L1F29_15825 [UVI33216.1]; L1F29_29795 [UVI33801.1]; L1F29_17035 [UVI33436.1]; L1F29_27625 [UVI29162.1]
GH33 (2): L1F29_14990 [UVI33058.1]; L1F29_20145 [UVI27770.1]
GH35 (2): L1F29_19285 [UVI27612.1]; L1F29_27095 [UVI29070.1]
GH36 (2): L1F29_30680 [UVI29723.1]; L1F29_01645 [UVI30607.1]
GH38 (7): L1F29_16750 [UVI33384.1]; L1F29_01730 [UVI30624.1]; L1F29_25995 [UVI28863.1]; L1F29_19135 [UVI27583.1]; L1F29_26005 [UVI28865.1]; L1F29_05955 [UVI31368.1]; L1F29_22780 [UVI28259.1]
GH39 (1): L1F29_30765 [UVI29740.1]
GH43 (2): L1F29_19045 (fragment) [UVI27566.1]; L1F29_19050 (fragment) [UVI27567.1]
GH50 (3): L1F29_05410 [UVI31282.1]; L1F29_27375 [UVI29118.1]; L1F29_27280 [UVI29102.1]
GH51 (1): L1F29_02785 [UVI30822.1]
GH76 (1): L1F29_16465 [UVI33333.1]
GH76+CBM32+CBM32 (1): L1F29_27200 [UVI29089.1]
GH78 (4): L1F29_18825 [UVI27523.1]; L1F29_22685 [UVI28241.1]; L1F29_12960 [UVI32670.1]; L1F29_18715 [UVI27502.1]
GH85 (2): L1F29_33260 [UVI30183.1]; L1F29_23505 [UVI28400.1]
GH88 (1): L1F29_18640 [UVI27489.1]
GH94 (2): L1F29_03535 [UVI30950.1]; L1F29_02015 [UVI30679.1]
GH95 (2): L1F29_26490 [UVI28960.1]; L1F29_00700 [UVI30444.1]
GH99 (1): L1F29_18470 [UVI27456.1]
GH101 (1): L1F29_15605 [UVI33172.1]
GH105 (3): L1F29_13640 [UVI32802.1]; L1F29_13650 [UVI32804.1]; L1F29_09360 [UVI31998.1]
GH106 (2): L1F29_18240 [UVI27411.1]; L1F29_30075 [UVI29616.1]
GH109 (6): L1F29_15185 [UVI33096.1]; L1F29_30980 [UVI29777.1]; L1F29_06425 [UVI31455.1]; L1F29_00690 [UVI30442.1]; L1F29_23790 [UVI28454.1]; L1F29_09400 [UVI32005.1]
GH110 (1): L1F29_25640 [UVI28796.1]
GH116 (2): L1F29_27740 [UVI29185.1]; L1F29_28280 [UVI29285.1]
GH123 (1): L1F29_02420 [UVI30756.1]
GH125 (2): L1F29_05945 [UVI31366.1]; L1F29_26780 [UVI29015.1]
GH127 (3): L1F29_28285 (fragment) [UVI29286.1]; L1F29_00770 [UVI30458.1]; L1F29_02190 [UVI30713.1]
GH130 (1): L1F29_26760 [UVI29012.1]
GH137 (1): L1F29_18710 [UVI27501.1]
GH140 (3): L1F29_01880 [UVI33523.1]; L1F29_15470 [UVI33147.1]; L1F29_18245 [UVI27412.1]
GH141 (1): L1F29_30730 [UVI29733.1]
GH141+CBM32 (1): L1F29_09370 [UVI32000.1]
GH144 (1): L1F29_27100 [UVI29071.1]
GH163 (1): L1F29_14985 [UVI33057.1]
GH172 (5): L1F29_16730 [UVI33380.1]; L1F29_18430 [UVI27448.1]; L1F29_01655 [UVI30609.1]; L1F29_11755 [UVI32448.1]; L1F29_09235 [UVI31977.1]
GH179 (1): L1F29_27150 [UVI29080.1]
GHnc (5): L1F29_21450 (fragment) [UVI33713.1]; L1F29_23640 [UVI28425.1]; L1F29_17645 [UVI27306.1]; L1F29_06215 [UVI31414.1]; L1F29_06860 (fragment) [UVI31535.1]
GT2 (18): L1F29_13805 [UVI32833.1]; L1F29_24680 [UVI28619.1]; L1F29_24670 [UVI28617.1]; L1F29_23365 [UVI28373.1]; L1F29_24715 [UVI28625.1]; L1F29_24675 [UVI28618.1]; L1F29_33575 [UVI30240.1]; L1F29_24750 (fragment) [UVI28632.1]; L1F29_24645 [UVI28613.1]; L1F29_06805 [UVI31524.1]; L1F29_26210 [UVI28904.1]; L1F29_06560 [UVI31477.1]; L1F29_30455 [UVI29684.1]; L1F29_06840 [UVI31531.1]; L1F29_24795 [UVI28640.1]; L1F29_06795 [UVI31522.1]; L1F29_03750 [UVI30989.1]; L1F29_27405 [UVI29123.1]
GT4 (22): L1F29_24835 (fragment) [UVI33746.1]; L1F29_23375 [UVI28375.1]; L1F29_23370 [UVI28374.1]; L1F29_27415 [UVI29125.1]; L1F29_06790 [UVI31521.1]; L1F29_21145 [UVI27952.1]; L1F29_20910 [UVI27906.1]; L1F29_21195 [UVI27960.1]; L1F29_20895 [UVI27903.1]; L1F29_18425 [UVI27447.1]; L1F29_06800 [UVI31523.1]; L1F29_27425 [UVI29127.1]; L1F29_06855 [UVI31534.1]; L1F29_06850 [UVI31533.1]; L1F29_23380 [UVI28376.1]; L1F29_24945 [UVI28664.1]; L1F29_05285 (PelF) [UVI31258.1]; L1F29_07265 [UVI31612.1]; L1F29_06820 [UVI31527.1]; L1F29_07260 [UVI31611.1]; L1F29_11635 (BshA) [UVI32424.1]; L1F29_07270 [UVI31613.1]
GT5 (1): L1F29_20805 (GlgA) [UVI27890.1]
GT26 (2): L1F29_31805 (fragment) [UVI33819.1]; L1F29_29315 [UVI29472.1]
GT28 (3): L1F29_02500 [UVI30770.1]; L1F29_10415 (MurG) [UVI32197.1]; L1F29_07180 [UVI31595.1]
GT32 (1): L1F29_06815 [UVI31526.1]
GT51 (5): L1F29_13295 [UVI32734.1]; L1F29_19745 [UVI27697.1]; L1F29_02555 [UVI30780.1]; L1F29_20680 [UVI27866.1]; L1F29_01205 [UVI30539.1]
GT84+GH189+GH94 (1): L1F29_12990 [UVI32676.1]
GT94 (1): L1F29_27410 [UVI29124.1]
GT119 (4): L1F29_10410 (SpovE) [UVI32196.1]; L1F29_20620 (FtsW) [UVI27856.1]; L1F29_22005 [UVI28117.1]; L1F29_19790 [UVI27706.1]
GT121 (1): L1F29_07255 [UVI31610.1]
GT122 (1): L1F29_06810 [UVI31525.1]
GTnc (3): L1F29_24635 [UVI28611.1]; L1F29_24630 [UVI28610.1]; L1F29_24770 [UVI28636.1]
PL9 (1): L1F29_05265 [UVI31254.1]
PL17 (1): L1F29_13655 [UVI32805.1]
PL33 (1): L1F29_19880 [UVI27722.1]
PL38 (1): L1F29_24735 [UVI28629.1]
CE4 (9): L1F29_31055 (PdaB) [UVI29779.1]; L1F29_09085 [UVI31950.1]; L1F29_12275 [UVI32549.1]; L1F29_07700 [UVI31691.1]; L1F29_08685 [UVI31874.1]; L1F29_11310 [UVI32362.1]; L1F29_32330 (PdaA) [UVI30017.1]; L1F29_03370 [UVI30925.1]; L1F29_02315 [UVI30736.1]
CE7 (1): L1F29_07705 [UVI31692.1]
CE9 (3): L1F29_23090 [UVI28318.1]; L1F29_25800 (NagA) [UVI28826.1]; L1F29_08860 (NagA) [UVI31907.1]
CE14 (2): L1F29_18730 (fragment) [UVI33680.1]; L1F29_11630 (Bshb1) [UVI32423.1]
CBM9 (4): L1F29_14440 [UVI32955.1]; L1F29_14780 [UVI33017.1]; L1F29_08335 [UVI31809.1]; L1F29_17965 [UVI27362.1]
CBM9+CBM9+GH123 (1): L1F29_00500 [UVI30409.1]
CBM32 (2): L1F29_16635 [UVI33363.1]; L1F29_03510 [UVI30946.1]
CBM32+CBM32 (1): L1F29_15190 [UVI33097.1]
CBM34 (1): L1F29_32440 (fragment) [UVI30037.1]
CBM35+CBM13 (1): L1F29_27540 [UVI33774.1]
CBM35+CBM6 (1): L1F29_28785 [UVI29375.1]
CBM35+GH26 (1): L1F29_30885 [UVI29764.1]
CBM50 (4): L1F29_07695 [UVI31690.1]; L1F29_09840 [UVI32091.1]; L1F29_07635 [UVI31678.1]; L1F29_33900 [UVI30301.1]
CBM50+CBM50 (2): L1F29_22555 [UVI28218.1]; L1F29_21935 [UVI28103.1]
CBM50+CBM50+CBM50 (1): L1F29_16620 [UVI33360.1]
CBM54 (2): L1F29_03530 [UVI30949.1]; L1F29_32070 [UVI29968.1]
CBM67+GH78 (2): L1F29_13000 [UVI32678.1]; L1F29_30070 [UVI29615.1]
CBM108 (1): L1F29_21135 [UVI27950.1]
CBM114+CE26 (1): L1F29_05280 [UVI31257.1]
CBMnc (1): L1F29_27215 [UVI29092.1]

This is Paenibacillus spongiae PHS-Z3.